Galactose metabolism - Candidatus Borrelia fainii
KEGG pathway bfai00052
Organism: Candidatus Borrelia fainii (Prokaryotes > Bacteria > Spirochaetota > Borrelia)
Derived from the reference map by orthology, which does not show that the pathway is active here.
Class: Metabolism > Carbohydrate metabolism

[Reactions]
D-Tagatose 6-phosphate <=> D-Tagatose 1,6-bisphosphate. D-Tagatose 6-phosphate + ATP <=> D-Tagatose 1,6-bisphosphate + ADP (R03236, EC 2.7.1.11). Catalysed by 6-phosphofructokinase 1: pfkA (BOFE_01470).
D-Tagatose 6-phosphate <=> D-Tagatose 1,6-bisphosphate. CTP + D-Tagatose 6-phosphate <=> CDP + D-Tagatose 1,6-bisphosphate (R03237, EC 2.7.1.11). Catalysed by 6-phosphofructokinase 1: pfkA.
D-Tagatose 6-phosphate <=> D-Tagatose 1,6-bisphosphate. UTP + D-Tagatose 6-phosphate <=> UDP + D-Tagatose 1,6-bisphosphate (R03238, EC 2.7.1.11). Catalysed by 6-phosphofructokinase 1: pfkA.
D-Tagatose 6-phosphate <=> D-Tagatose 1,6-bisphosphate. ITP + D-Tagatose 6-phosphate <=> IDP + D-Tagatose 1,6-bisphosphate (R03239, EC 2.7.1.11). Catalysed by 6-phosphofructokinase 1: pfkA.
D-Glucose 1-phosphate <=> UDP-glucose. UTP + D-Glucose 1-phosphate <=> Diphosphate + UDP-glucose (R00289, EC 2.7.7.9). Catalysed by UTP--glucose-1-phosphate uridylyltransferase: galU (BOFE_06550), BOFE_09500, BOFE_10160.
D-Glucose 1-phosphate <=> alpha-D-Glucose 6-phosphate (R00959, EC 5.4.2.2). Catalysed by phosphoglucomutase: BOFE_00060, BOFE_08470, BOFE_08580.
